Organism: Saccharopolyspora erythraea NRRL 2338. Proteins placed by automatic annotation (unreviewed entries).

Sub-pathway: L-tryptophan from chorismate
Step 1 of 5: anthranilate synthase (EC 4.1.3.27). Genes: trpE (SACE_5753, A4FLL3)
  chorismate + L-glutamine = anthranilate + pyruvate + L-glutamate + H(+) [RHEA:21732]
Step 5 of 5: tryptophan synthase (EC 4.2.1.20). Genes: trpA (SACE_5748, A4FLK8), trpB (SACE_5749, A4FLK9)
  (1S,2R)-1-C-(indol-3-yl)glycerol 3-phosphate + L-serine = D-glyceraldehyde 3-phosphate + L-tryptophan + H2O [RHEA:10532]

Pathway: L-tryptophan biosynthesis (amino-acid biosynthesis) in Saccharopolyspora erythraea NRRL 2338.
